L-isoleucine degradation I

Organism: Zea mays CML247
Source: MaizeGDB_E2P2_CML247 E2P2 pathway table (computationally predicted pathway/genome database)

Identifier: ILEUDEG-PWY
Pathway class: L-isoleucine Degradation
Linked pathways: propanoyl-CoA -> propanoyl CoA degradation I
Evidence in the reference record: computational

Summary (from the reference record of this pathway):
In plants the branched-chain amino acids, leucine, isoleucine and valine, can be broken down. The end products of the catabolic pathways, acetyl-CoA, propionyl-CoA and acetoacetate, enter the TCA cycle to generate energy. The branched-chain amino acids promote their own degradations, but only during seed germination, senescence, or under sugar starvation. It suggests the degradation pathways provide alternative carbon sources for the plant during severe conditions. In addition, the branched-chain amino acids and their derived alpha-keto acids are cytotoxic. Thus the degradation pathways may be an important detoxification mechanism to prevent their build-up. Degradation of the three branched-chain amino acids shares the same enzymes for the initial steps. All the Arabidopsis enzymes for leucine degradation have been detected in mitochondria [PMID 14764908], suggesting a mitochondrial location of the pathway. A few later step enzymes for isoleucine and valine degradation were not detected in this organelle. Rather, they were found in peroxisomes. It is possible that the degradation of isoleucine and valine spans mitochondria and peroxisomes in Arabidopsis [PMID 14764908]. In some other plants including mung bean and sunflower, isolated peroxisomes can convert labeled branched-chain amino acids to propionyl- and acetyl-CoAs. It indicates peroxisomes could be the sole location of branched-chain amino acid degradation pathways in certain species [PMID 16666252, 16667190].

Reactions in order:
1. L-isoleucine + 2-oxoglutarate => L-glutamate + (3S)-3-methyl-2-oxopentanoate (EC 2.6.1.42; BRANCHED-CHAINAMINOTRANSFERILEU-RXN)
   enzyme: branched-chain-amino-acid transaminase, encoded by Zm00023ab010740, Zm00023ab018340, Zm00023ab023660, Zm00023ab076120, Zm00023ab076140, Zm00023ab352730, Zm00023ab405460, Zm00023ab415620
2. (3S)-3-methyl-2-oxopentanoate + NAD+ + coenzyme A <=> 2-methylbutanoyl-CoA + NADH + CO2 (EC 1.2.1.25; 2KETO-3METHYLVALERATE-RXN)
   no enzyme is linked to this step in the database
3. 2-methylbutanoyl-CoA + an oxidized electron-transfer flavoprotein + H+ => (E)-2-methylcrotonoyl-CoA + a reduced electron-transfer flavoprotein (EC 1.3.8.5; 2-METHYLACYL-COA-DEHYDROGENASE-RXN)
   no enzyme is linked to this step in the database
4. (E)-2-methylcrotonoyl-CoA + H2O => (2S,3S)-3-hydroxy-2-methylbutanoyl-CoA (EC 4.2.1.17; TIGLYLCOA-HYDROXY-RXN)
   enzyme: enoyl-CoA hydratase, encoded by Zm00023ab023820, Zm00023ab119060, Zm00023ab119070, Zm00023ab209150, Zm00023ab244600, Zm00023ab244630, Zm00023ab256730, Zm00023ab294510, Zm00023ab327910, Zm00023ab350830, Zm00023ab421340
5. NAD+ + (2S,3S)-3-hydroxy-2-methylbutanoyl-CoA => H+ + NADH + 2-methylacetoacetyl-CoA (EC 1.1.1.178; 1.1.1.178-RXN)
   no enzyme is linked to this step in the database
6. 2-methylacetoacetyl-CoA + coenzyme A <=> propanoyl-CoA + acetyl-CoA (EC 2.3.1.16; METHYLACETOACETYLCOATHIOL-RXN)
   enzyme: acetyl-CoA C-acyltransferase, encoded by Zm00023ab088530, Zm00023ab228420, Zm00023ab237580, Zm00023ab266460

Genes (23): Zm00023ab010740, Zm00023ab018340, Zm00023ab023660, Zm00023ab076120, Zm00023ab076140, Zm00023ab352730, Zm00023ab405460, Zm00023ab415620, Zm00023ab023820, Zm00023ab119060, Zm00023ab119070, Zm00023ab209150, Zm00023ab244600, Zm00023ab244630, Zm00023ab256730, Zm00023ab294510, Zm00023ab327910, Zm00023ab350830, Zm00023ab421340, Zm00023ab088530, Zm00023ab228420, Zm00023ab237580, Zm00023ab266460
